A KEGG organism pathway
Organism: Blautia luti (Prokaryotes > Bacteria > Clostridia > Blautia)
Genes are placed on KEGG's reference pathway by orthology. The organism may not use every step.
Only part of this genome's gene assignments is listed here.

## Reaction sequence 1 (genes listed for only part of it)
(1) D-Glyceraldehyde 3-phosphate + Pyruvate <=> 1-Deoxy-D-xylulose 5-phosphate. Pyruvate + D-Glyceraldehyde 3-phosphate <=> 1-Deoxy-D-xylulose 5-phosphate + CO2 (R05636, EC 2.2.1.7). Catalysed by 1-deoxy-D-xylulose-5-phosphate synthase: dxs (Blut17040_23640).
(2) 1-Deoxy-D-xylulose 5-phosphate => 2-C-Methyl-D-erythritol 4-phosphate. 2-C-Methyl-D-erythritol 4-phosphate + NADP+ <=> 1-Deoxy-D-xylulose 5-phosphate + NADPH + H+ (R05688, EC 1.1.1.267). Catalysed by 1-deoxy-D-xylulose-5-phosphate reductoisomerase: Blut17040_09110.
(3) 2-C-Methyl-D-erythritol 4-phosphate => 4-(Cytidine 5'-diphospho)-2-C-methyl-D-erythritol. 2-C-Methyl-D-erythritol 4-phosphate + CTP <=> 4-(Cytidine 5'-diphospho)-2-C-methyl-D-erythritol + Diphosphate (R05633, EC 2.7.7.60). Catalysed by 2-C-methyl-D-erythritol 4-phosphate cytidylyltransferase: ispD (Blut17040_05960).
(4) 4-(Cytidine 5'-diphospho)-2-C-methyl-D-erythritol => 2-Phospho-4-(cytidine 5'-diphospho)-2-C-methyl-D-erythritol. 4-(Cytidine 5'-diphospho)-2-C-methyl-D-erythritol + ATP <=> 2-Phospho-4-(cytidine 5'-diphospho)-2-C-methyl-D-erythritol + ADP (R05634, EC 2.7.1.148). Catalysed by 4-diphosphocytidyl-2-C-methyl-D-erythritol kinase: ispE (Blut17040_01360).
(5) 2-Phospho-4-(cytidine 5'-diphospho)-2-C-methyl-D-erythritol => 2-C-Methyl-D-erythritol 2,4-cyclodiphosphate. 2-Phospho-4-(cytidine 5'-diphospho)-2-C-methyl-D-erythritol <=> 2-C-Methyl-D-erythritol 2,4-cyclodiphosphate + CMP (R05637, EC 4.6.1.12). Catalysed by 2-C-methyl-D-erythritol 2,4-cyclodiphosphate synthase: ispF (Blut17040_08500).
(6) 2-C-Methyl-D-erythritol 2,4-cyclodiphosphate => 1-Hydroxy-2-methyl-2-butenyl 4-diphosphate. 2-C-Methyl-D-erythritol 2,4-cyclodiphosphate + 2 Reduced ferredoxin <=> 1-Hydroxy-2-methyl-2-butenyl 4-diphosphate + H2O + 2 Oxidized ferredoxin (R08689, EC 1.17.7.1). Catalysed by (E)-4-hydroxy-3-methylbut-2-enyl-diphosphate synthase: ispG (Blut17040_07220). Alternatively: 1-Hydroxy-2-methyl-2-butenyl 4-diphosphate + H2O + Oxidized flavodoxin <=> 2-C-Methyl-D-erythritol 2,4-cyclodiphosphate + Reduced flavodoxin (R10859, EC 1.17.7.3). Catalysed by (E)-4-hydroxy-3-methylbut-2-enyl-diphosphate synthase: ispG.
(7) 1-Hydroxy-2-methyl-2-butenyl 4-diphosphate => Isopentenyl diphosphate. 1-Hydroxy-2-methyl-2-butenyl 4-diphosphate + 2 Reduced ferredoxin + 2 H+ <=> Isopentenyl diphosphate + 2 Oxidized ferredoxin + H2O (R05884, EC 1.17.7.4). Catalysed by 4-hydroxy-3-methylbut-2-en-1-yl diphosphate reductase: Blut17040_13090.
(8) Isopentenyl diphosphate <=> Dimethylallyl diphosphate. Reaction R01123.

## Reaction sequence 2
(1) Dimethylallyl diphosphate + Isopentenyl diphosphate => Geranyl diphosphate. Dimethylallyl diphosphate + Isopentenyl diphosphate <=> Diphosphate + Geranyl diphosphate (R01658, EC 2.5.1.1). Catalysed by geranylgeranyl diphosphate synthase, type II: Blut17040_23650.
(2) Geranyl diphosphate + Isopentenyl diphosphate => trans,trans-Farnesyl diphosphate. Geranyl diphosphate + Isopentenyl diphosphate <=> Diphosphate + trans,trans-Farnesyl diphosphate (R02003, EC 2.5.1.10). Catalysed by geranylgeranyl diphosphate synthase, type II: Blut17040_23650.
(3) trans,trans-Farnesyl diphosphate + Isopentenyl diphosphate => Geranylgeranyl diphosphate. trans,trans-Farnesyl diphosphate + Isopentenyl diphosphate <=> Diphosphate + Geranylgeranyl diphosphate (R02061, EC 2.5.1.29). Catalysed by geranylgeranyl diphosphate synthase, type II: Blut17040_23650.

## Further reactions
1-Hydroxy-2-methyl-2-butenyl 4-diphosphate => Dimethylallyl diphosphate. Dimethylallyl diphosphate + 2 Oxidized ferredoxin + H2O <=> 1-Hydroxy-2-methyl-2-butenyl 4-diphosphate + 2 Reduced ferredoxin + 2 H+ (R08210, EC 1.17.7.4). Catalysed by 4-hydroxy-3-methylbut-2-en-1-yl diphosphate reductase: Blut17040_13090.
trans,trans-Farnesyl diphosphate => di-trans,poly-cis-Undecaprenyl diphosphate. trans,trans-Farnesyl diphosphate + 8 Isopentenyl diphosphate <=> di-trans,poly-cis-Undecaprenyl diphosphate + 8 Diphosphate (R06447, EC 2.5.1.31). Catalysed by undecaprenyl diphosphate synthase: Blut17040_09090.

The pathway described above: Terpenoid backbone biosynthesis - Blautia luti
KEGG pathway blui00900
Class: Metabolism > Metabolism of terpenoids and polyketides

Terpenoids, also known as isoprenoids, are a large class of natural products consisting of isoprene (C5) units. There are two biosynthetic pathways, the mevalonate pathway and the non-mevalonate pathway or the MEP/DOXP pathway, for the terpenoid building blocks: isopentenyl diphosphate (IPP) and dimethylallyl diphosphate (DMAPP). The action of prenyltransferases then generates higher-order building blocks: geranyl diphosphate (GPP), farsenyl diphosphate (FPP), and geranylgeranyl diphosphate (GGPP), which are the precursors of monoterpenoids (C10), sesquiterpenoids (C15), and diterpenoids (C20), respectively. Condensation of these building blocks gives rise to the precursors of sterols (C30) and carotenoids (C40). The MEP/DOXP pathway is absent in higher animals and fungi, but in green plants the MEP/DOXP and mevalonate pathways co-exist in separate cellular compartments. The MEP/DOXP pathway, operating in the plastids, is responsible for the formation of essential oil monoterpenes and linalyl acetate, some sesquiterpenes, diterpenes, and carotenoids and phytol. The mevalonate pathway, operating in the cytosol, gives rise to triterpenes, sterols, and most sesquiterpenes.
